COPZ1: predicted functional interactions
Reactome functional interaction network. Organism: Homo sapiens.

- COPZ1 has a predicted functional interaction (classifier score) with AP1S1 (0.88), ARF5 (0.93), BICD2 (0.89), COPZ2 (0.93), GOLPH3 (0.89), GOLPH3L (0.89), SCYL1 (0.93), XPO1 (0.88).